Butanoate metabolism - Wallemia mellicola
KEGG pathway wse00650
Organism: Wallemia mellicola (Eukaryotes > Fungi > Basidiomycetes > Wallemiomycetes)
The steps and any description are KEGG's general ones. This genome's genes are matched to them by orthology.
Class: Metabolism > Carbohydrate metabolism

GABA (gamma-Aminobutyrate) shunt (module M00027, complete in this genome)
(1) L-Glutamate => 4-Aminobutanoate. L-Glutamate <=> 4-Aminobutanoate + CO2 (R00261, EC 4.1.1.15). Catalysed by glutamate decarboxylase: WALSEDRAFT_60298.
(2) 4-Aminobutanoate <=> Succinate semialdehyde. 4-Aminobutanoate + 2-Oxoglutarate <=> Succinate semialdehyde + L-Glutamate (R01648, EC 2.6.1.19). Catalysed by 4-aminobutyrate aminotransferase: WALSEDRAFT_33779, WALSEDRAFT_59625; 4-aminobutyrate aminotransferase / (S)-3-amino-2-methylpropionate transaminase: WALSEDRAFT_32728.
(3) Succinate semialdehyde => Succinate. Succinate semialdehyde + NAD+ + H2O <=> Succinate + NADH + H+ (R00713, EC 1.2.1.16). Catalysed by succinate-semialdehyde dehydrogenase / glutarate-semialdehyde dehydrogenase: WALSEDRAFT_33218. Alternatively: Succinate semialdehyde + NADP+ + H2O <=> Succinate + NADPH + H+ (R00714, EC 1.2.1.16, 1.2.1.79). Catalysed by succinate-semialdehyde dehydrogenase / glutarate-semialdehyde dehydrogenase: WALSEDRAFT_33218.

Further reactions
Acetyl-CoA <=> Acetoacetyl-CoA. 2 Acetyl-CoA <=> CoA + Acetoacetyl-CoA (R00238, EC 2.3.1.9). Catalysed by acetyl-CoA C-acetyltransferase: WALSEDRAFT_32865.
Acetoacetyl-CoA + Acetyl-CoA => (S)-3-Hydroxy-3-methylglutaryl-CoA. (S)-3-Hydroxy-3-methylglutaryl-CoA + CoA <=> Acetyl-CoA + H2O + Acetoacetyl-CoA (R01978, EC 2.3.3.10). Catalysed by hydroxymethylglutaryl-CoA synthase: WALSEDRAFT_33362.
Acetoacetate <=> Acetoacetyl-CoA. Succinyl-CoA + Acetoacetate <=> Succinate + Acetoacetyl-CoA (R00410, EC 2.8.3.5). Catalysed by 3-oxoacid CoA-transferase: WALSEDRAFT_39070.
Pyruvate => (S)-2-Acetolactate. (S)-2-Acetolactate + CO2 <=> 2 Pyruvate (R00226, EC 2.2.1.6). Catalysed by acetolactate synthase I/II/III large subunit: WALSEDRAFT_50492; acetolactate synthase I/III small subunit: WALSEDRAFT_31032.
(S)-3-Hydroxybutanoyl-CoA <=> Acetoacetyl-CoA. (S)-3-Hydroxybutanoyl-CoA + NAD+ <=> Acetoacetyl-CoA + NADH + H+ (R01975, EC 1.1.1.35). Catalysed by 3-hydroxyacyl-CoA dehydrogenase: WALSEDRAFT_61189.
2-Oxoglutarate => 2-Hydroxyglutarate. 2-Hydroxyglutarate + FAD <=> 2-Oxoglutarate + FADH2 (R03534, EC 1.1.99.2). Catalysed by 2-hydroxyglutarate dehydrogenase: WALSEDRAFT_60608.

Compounds on the reference map, across all species
Pyruvate; Acetyl-CoA; L-Glutamate; 2-Oxoglutarate; Succinate; Succinyl-CoA; Fumarate; Methanol; Butanoyl-CoA; Acetoacetate; Acetone; Succinate semialdehyde; Butanoic acid; Acetoacetyl-CoA; 4-Aminobutanoate; (S)-3-Hydroxy-3-methylglutaryl-CoA; (R)-Malate; Diacetyl; (R)-Acetoin; Crotonoyl-CoA; 4-Hydroxybutanoic acid; (R)-3-Hydroxybutanoate; (S)-3-Hydroxybutanoyl-CoA; Maleic acid; Butanal; (S)-Acetoin; Propan-2-ol; Vinylacetyl-CoA; Glutaconyl-1-CoA; Butanoylphosphate; 2-Hydroxyglutarate; (R,R)-Butane-2,3-diol; (S,S)-Butane-2,3-diol; 2-Hydroxyglutaryl-CoA; (R)-3-Hydroxybutanoyl-CoA; (R)-3-((R)-3-Hydroxybutanoyloxy)butanoate; (S)-2-Acetolactate; 1-Butanol; Poly-beta-hydroxybutyrate; 3-Butynoate; 3-Butyn-1-al; 3-Butyn-1-ol; 4-Hydroxybutyryl-CoA; Methyl acetate; meso-2,3-Butanediol; Propane; Butane

Modules complete in this genome
GABA (gamma-Aminobutyrate) shunt (M00027)

Related pathways
Glycolysis / Gluconeogenesis; Citrate cycle (TCA cycle); Alanine, aspartate and glutamate metabolism; Arginine and proline metabolism; Pyruvate metabolism; Vitamin B6 metabolism
